MapMan bin: Clade-specific metabolism > Brassicaceae > glucosinolate biosynthesis > secondary modifications > benzoyl-CoA ligase (BZO1)
Species: Solanum lycopersicum
Database: MapMan bin assignment (PLAZA 5.0)
Identifier: 30.1.1.10.5
Parent bin: Clade-specific metabolism > Brassicaceae > glucosinolate biosynthesis > secondary modifications

Genes assigned to this bin (1):
- LOC112940025 (trans-cinnamate:CoA ligase, peroxisomal-like)
